# Terpenoid backbone biosynthesis - Mariprofundus aestuarium
KEGG pathway maes00900
Organism: Mariprofundus aestuarium (Prokaryotes > Bacteria > other Pseudomonadota > Mariprofundus)
Derived from the reference map by orthology, which does not show that the pathway is active here.
Class: Metabolism > Metabolism of terpenoids and polyketides

C5 isoprenoid biosynthesis, non-mevalonate pathway (module M00096, partly present):
Step 1: D-Glyceraldehyde 3-phosphate + Pyruvate <=> 1-Deoxy-D-xylulose 5-phosphate. Pyruvate + D-Glyceraldehyde 3-phosphate <=> 1-Deoxy-D-xylulose 5-phosphate + CO2 (R05636, EC 2.2.1.7). Catalysed by 1-deoxy-D-xylulose-5-phosphate synthase: Ga0123461_0049.
Step 2: 1-Deoxy-D-xylulose 5-phosphate => 2-C-Methyl-D-erythritol 4-phosphate. 2-C-Methyl-D-erythritol 4-phosphate + NADP+ <=> 1-Deoxy-D-xylulose 5-phosphate + NADPH + H+ (R05688, EC 1.1.1.267). Catalysed by 1-deoxy-D-xylulose-5-phosphate reductoisomerase: Ga0123461_0848.
Step 3: 2-C-Methyl-D-erythritol 4-phosphate => 4-(Cytidine 5'-diphospho)-2-C-methyl-D-erythritol. 2-C-Methyl-D-erythritol 4-phosphate + CTP <=> 4-(Cytidine 5'-diphospho)-2-C-methyl-D-erythritol + Diphosphate (R05633, EC 2.7.7.60). Catalysed by 2-C-methyl-D-erythritol 4-phosphate cytidylyltransferase: Ga0123461_0625.
Step 4: 4-(Cytidine 5'-diphospho)-2-C-methyl-D-erythritol => 2-Phospho-4-(cytidine 5'-diphospho)-2-C-methyl-D-erythritol. Reaction R05634. No gene is listed for this step.
Step 5: 2-Phospho-4-(cytidine 5'-diphospho)-2-C-methyl-D-erythritol => 2-C-Methyl-D-erythritol 2,4-cyclodiphosphate. 2-Phospho-4-(cytidine 5'-diphospho)-2-C-methyl-D-erythritol <=> 2-C-Methyl-D-erythritol 2,4-cyclodiphosphate + CMP (R05637, EC 4.6.1.12). Catalysed by 2-C-methyl-D-erythritol 2,4-cyclodiphosphate synthase: Ga0123461_0626.
Step 6: 2-C-Methyl-D-erythritol 2,4-cyclodiphosphate => 1-Hydroxy-2-methyl-2-butenyl 4-diphosphate. 2-C-Methyl-D-erythritol 2,4-cyclodiphosphate + 2 Reduced ferredoxin <=> 1-Hydroxy-2-methyl-2-butenyl 4-diphosphate + H2O + 2 Oxidized ferredoxin (R08689, EC 1.17.7.1). Catalysed by (E)-4-hydroxy-3-methylbut-2-enyl-diphosphate synthase: Ga0123461_2104. Alternatively: 1-Hydroxy-2-methyl-2-butenyl 4-diphosphate + H2O + Oxidized flavodoxin <=> 2-C-Methyl-D-erythritol 2,4-cyclodiphosphate + Reduced flavodoxin (R10859, EC 1.17.7.3). Catalysed by (E)-4-hydroxy-3-methylbut-2-enyl-diphosphate synthase: Ga0123461_2104.
Step 7: 1-Hydroxy-2-methyl-2-butenyl 4-diphosphate => Isopentenyl diphosphate. 1-Hydroxy-2-methyl-2-butenyl 4-diphosphate + 2 Reduced ferredoxin + 2 H+ <=> Isopentenyl diphosphate + 2 Oxidized ferredoxin + H2O (R05884, EC 1.17.7.4). Catalysed by 4-hydroxy-3-methylbut-2-en-1-yl diphosphate reductase: Ga0123461_1911.
Step 8: Isopentenyl diphosphate <=> Dimethylallyl diphosphate. Reaction R01123. No gene is listed for this step.

C10-C20 isoprenoid biosynthesis, bacteria (module M00364, partly present):
Step 1: Dimethylallyl diphosphate + Isopentenyl diphosphate => Geranyl diphosphate. Dimethylallyl diphosphate + Isopentenyl diphosphate <=> Diphosphate + Geranyl diphosphate (R01658, EC 2.5.1.1). Catalysed by geranylgeranyl diphosphate synthase, type II: Ga0123461_0050.
Step 2: Geranyl diphosphate + Isopentenyl diphosphate => trans,trans-Farnesyl diphosphate. Geranyl diphosphate + Isopentenyl diphosphate <=> Diphosphate + trans,trans-Farnesyl diphosphate (R02003, EC 2.5.1.10). Catalysed by geranylgeranyl diphosphate synthase, type II: Ga0123461_0050.
Step 3: trans,trans-Farnesyl diphosphate + Isopentenyl diphosphate => Geranylgeranyl diphosphate. trans,trans-Farnesyl diphosphate + Isopentenyl diphosphate <=> Diphosphate + Geranylgeranyl diphosphate (R02061, EC 2.5.1.29). Catalysed by geranylgeranyl diphosphate synthase, type II: Ga0123461_0050.

Further reactions:
- trans-Anhydromevalonate 5-phosphate => Isopentenyl phosphate. trans-Anhydromevalonate 5-phosphate <=> Isopentenyl phosphate + CO2 (R12895, EC 4.1.1.126). Catalysed by flavin prenyltransferase: Ga0123461_1069.
- 1-Hydroxy-2-methyl-2-butenyl 4-diphosphate => Dimethylallyl diphosphate. Dimethylallyl diphosphate + 2 Oxidized ferredoxin + H2O <=> 1-Hydroxy-2-methyl-2-butenyl 4-diphosphate + 2 Reduced ferredoxin + 2 H+ (R08210, EC 1.17.7.4). Catalysed by 4-hydroxy-3-methylbut-2-en-1-yl diphosphate reductase: Ga0123461_1911.
- trans,trans-Farnesyl diphosphate => di-trans,poly-cis-Undecaprenyl diphosphate. trans,trans-Farnesyl diphosphate + 8 Isopentenyl diphosphate <=> di-trans,poly-cis-Undecaprenyl diphosphate + 8 Diphosphate (R06447, EC 2.5.1.31). Catalysed by undecaprenyl diphosphate synthase: Ga0123461_0846.
- trans,trans-Farnesyl diphosphate => all-trans-Octaprenyl diphosphate. trans,trans-Farnesyl diphosphate + 5 Isopentenyl diphosphate <=> all-trans-Octaprenyl diphosphate + 5 Diphosphate (R09248, EC 2.5.1.90). Catalysed by octaprenyl-diphosphate synthase: Ga0123461_0535.
- S-Farnesyl protein => Protein C-terminal S-farnesyl-L-cysteine. S-Farnesyl protein + H2O <=> Protein C-terminal S-farnesyl-L-cysteine + Peptide (R09845, EC 3.4.24.84). Catalysed by STE24 endopeptidase: Ga0123461_2323.
